Cobalamine/B12 biosynthesis in Microvirgula aerodenitrificans BE2.4

Genome GCF_003051865.1 (Betaproteobacteria); 19 of 24 orthologous groups present.

- CysG, Uroporphyrinogen-III C-methyltransferase (COG0007; EC 2.1.1.107): DAI18_RS08020 (WP_084300051.1, 264 aa), DAI18_RS08920 (WP_159075982.1, 329 aa), DAI18_RS18895 (WP_028500185.1, 251 aa)
- CobF, Precorrin-2 methylase (COG2243; EC 2.1.1.130): DAI18_RS05845 (WP_107888910.1, 243 aa)
- CobJ, Precorrin-3B methylase (COG1010; EC 2.1.1.131): DAI18_RS05830 (WP_028498594.1, 513 aa)
- CobM, Precorrin-4 methylase (COG2875; EC 2.1.1.133;EC 2.1.1.271): DAI18_RS05840 (WP_028498595.1, 271 aa)
- CobK, Precorrin-6x reductase (COG2099; EC 1.3.1.54): DAI18_RS05830 (WP_028498594.1, 513 aa)
- CobL, Precorrin-6B methylase 1 (COG2241; EC 2.1.1.132): DAI18_RS05860 (WP_028498599.1, 234 aa)
- CobH, Precorrin-8X methylmutase CbiC/CobH (COG2082; EC 5.4.99.61): DAI18_RS05855 (WP_107888912.1, 523 aa)
- CobB, Cobyrinic acid a,c-diamide synthase (COG1797; EC 6.3.5.9;EC6.3.5.11): DAI18_RS05815 (WP_107888907.1, 435 aa)
- CobN, Cobalamin biosynthesis protein CobN, Mg-chelatase (COG1429; EC 6.6.1.2): DAI18_RS05870 (WP_234413006.1, 1357 aa)
- BtuR, ATP:corrinoid adenosyltransferase (COG2109; EC 2.5.1.17): DAI18_RS05820 (WP_107888908.1, 200 aa)
- PduO, Cob(II)alamin adenosyltransferase (COG2096; EC 2.5.1.17): DAI18_RS14240 (WP_107889738.1, 191 aa)
- CobQ, Cobyric acid synthase (COG1492; EC 6.3.5.10): DAI18_RS05880 (WP_107888915.1, 487 aa)
- CbiB, Cobalamin biosynthesis protein CobD/CbiB (COG1270; EC 6.3.1.10): DAI18_RS02615 (WP_028500470.1, 307 aa), DAI18_RS07300 (WP_107889051.1, 319 aa)
- CobU, Adenosyl cobinamide kinase/adenosyl cobinamide phosphate guanylyltransferase (COG2087; EC 2.7.7.62;EC 2.7.1.156): DAI18_RS07320 (WP_028499496.1, 174 aa)
- CobS, Cobalamin synthase CobS (adenosylcobinamide-GDP ribazoletransferase) (COG0368; EC 2.7.8.26): DAI18_RS07290 (WP_028499499.1, 247 aa)
- SirB, Sirohydrochlorin ferrochelatase (COG2138; EC 4.99.1.3): DAI18_RS05855 (WP_107888912.1, 523 aa)
- CbiG, Cobalt-precorrin 5A hydrolase (COG2073; EC 3.7.1.12): DAI18_RS05835 (WP_234413005.1, 279 aa)
- CbiD, Cobalt-precorrin-5B methyltransferase (COG1903; EC 2.1.1.195): DAI18_RS05850 (WP_107888911.1, 384 aa)
- CobT, NaMN:DMB phosphoribosyltransferase (COG2038; EC 2.4.2.21): DAI18_RS07310 (WP_028499497.1, 342 aa)
Not found in this genome: CobL (COG2242), CobT2 (COG4547), CobY (COG2266), CbiK (COG4822), CbiZ (COG1865)
